# Ether lipid metabolism - Tetranychus urticae (two-spotted spider mite)
KEGG pathway tut00565
Organism: Tetranychus urticae (two-spotted spider mite) (Eukaryotes > Animals > other Arthropods > Chelicerates)
Genes are placed on KEGG's reference pathway by orthology. The organism may not use every step.
Class: Metabolism > Lipid metabolism

## Reactions
  O-1-Alk-1-enyl-2-acyl-sn-glycero-3-phosphoethanolamine => 1-(1-Alkenyl)-sn-glycero-3-phosphoethanolamine. O-1-Alk-1-enyl-2-acyl-sn-glycero-3-phosphoethanolamine + H2O <=> 1-(1-Alkenyl)-sn-glycero-3-phosphoethanolamine + Carboxylate (R07379, EC 3.1.1.4). Catalysed by secretory phospholipase A2: 107366530, 107367811, 107370157, 107368066, 107370720, 112538652.
  1-(1-Alkenyl)-sn-glycero-3-phosphoethanolamine => 1-(1-Alkenyl)-sn-glycerol. 1-(1-Alkenyl)-sn-glycero-3-phosphoethanolamine + H2O <=> 1-(1-Alkenyl)-sn-glycerol + Ethanolamine phosphate (R07380, EC 3.1.4.-). Catalysed by ectonucleotide pyrophosphatase/phosphodiesterase family member 6: 107360086.
  O-1-Alk-1-enyl-2-acyl-sn-glycero-3-phosphoethanolamine <=> 1-Alkenyl-2-acylglycerol. O-1-Alk-1-enyl-2-acyl-sn-glycero-3-phosphoethanolamine + CMP <=> 1-Alkenyl-2-acylglycerol + CDP-ethanolamine (R07384, EC 2.7.8.1). Catalysed by ethanolaminephosphotransferase: 107360753; choline/ethanolamine phosphotransferase: bbc (107363409).
  O-1-Alk-1-enyl-2-acyl-sn-glycero-3-phosphoethanolamine => 2-Acyl-1-(1-alkenyl)-sn-glycero-3-phosphate. O-1-Alk-1-enyl-2-acyl-sn-glycero-3-phosphoethanolamine + H2O <=> 2-Acyl-1-(1-alkenyl)-sn-glycero-3-phosphate + Ethanolamine (R07385, EC 3.1.4.4). Catalysed by phospholipase D1/2: Pld (107371515); phospholipase D3/4: 107370187.
  1-Alkyl-2-acetyl-sn-glycerol => 2-Acetyl-1-alkyl-sn-glycero-3-phosphocholine. CDP-choline + 1-Alkyl-2-acetyl-sn-glycerol <=> CMP + 2-Acetyl-1-alkyl-sn-glycero-3-phosphocholine (R04321, EC 2.7.8.2). Catalysed by choline/ethanolamine phosphotransferase: bbc.
  2-Acetyl-1-alkyl-sn-glycero-3-phosphocholine => 1-Organyl-2-lyso-sn-glycero-3-phosphocholine. 2-Acetyl-1-alkyl-sn-glycero-3-phosphocholine + H2O <=> 1-Organyl-2-lyso-sn-glycero-3-phosphocholine + Acetate (R04452, EC 3.1.1.47). Catalysed by platelet-activating factor acetylhydrolase: 107366168; platelet-activating factor acetylhydrolase IB subunit alpha: Lis-1 (107361905).
  1-Radyl-2-acyl-sn-glycero-3-phosphocholine => 1-Organyl-2-lyso-sn-glycero-3-phosphocholine. 1-Radyl-2-acyl-sn-glycero-3-phosphocholine + H2O <=> 1-Organyl-2-lyso-sn-glycero-3-phosphocholine + Carboxylate (R07387, EC 3.1.1.4). Catalysed by secretory phospholipase A2: 107366530, 107367811, 107370157, 107368066, 107370720, 112538652.
  2-Acyl-1-alkyl-sn-glycero-3-phosphate => 1-Alkyl-2-acylglycerol. 2-Acyl-1-alkyl-sn-glycero-3-phosphate + H2O <=> 1-Alkyl-2-acylglycerol + Orthophosphate (R04162, EC 3.1.3.4). Catalysed by phospholipid phosphatase: 107359901, 107360388, 107360671, 107362006, 107367030.
  1-Alkyl-2-acylglycerol => 1-Alkyl-2-acylglycerophosphoethanolamine. CDP-ethanolamine + 1-Alkyl-2-acylglycerol <=> CMP + 1-Alkyl-2-acylglycerophosphoethanolamine (R06364, EC 2.7.8.1). Catalysed by ethanolaminephosphotransferase: 107360753; choline/ethanolamine phosphotransferase: bbc.
  1-Alkyl-2-acylglycerophosphoethanolamine => O-1-Alk-1-enyl-2-acyl-sn-glycero-3-phosphoethanolamine. 1-Alkyl-2-acylglycerophosphoethanolamine + 2 Ferrocytochrome b5 + Oxygen + 2 H+ <=> O-1-Alk-1-enyl-2-acyl-sn-glycero-3-phosphoethanolamine + 2 Ferricytochrome b5 + 2 H2O (R04571, EC 1.14.19.77). Catalysed by plasmanylethanolamine desaturase: Kua (107364898).
  1-Alkyl-2-acylglycerol => 1-Radyl-2-acyl-sn-glycero-3-phosphocholine. 1-Alkyl-2-acylglycerol + CDP-choline <=> 1-Radyl-2-acyl-sn-glycero-3-phosphocholine + CMP (R07389, EC 2.7.8.2). Catalysed by choline/ethanolamine phosphotransferase: bbc.
  Galactosyl-1-alkyl-2-acylglycerol => Seminolipid. 3'-Phosphoadenylyl sulfate + Galactosyl-1-alkyl-2-acylglycerol <=> Adenosine 3',5'-bisphosphate + Seminolipid (R10805, EC 2.8.2.11). Catalysed by galactosylceramide sulfotransferase: 107364531.
  Acylglycerone phosphate => O-Alkylglycerone phosphate. Acylglycerone phosphate + Long-chain alcohol <=> O-Alkylglycerone phosphate + Long-chain acid anion (R04311, EC 2.5.1.26). Catalysed by alkyldihydroxyacetonephosphate synthase: Agps (107367305).
